Terpenoid backbone biosynthesis in unclassified Selenomonas (metagenomic species pangenome msp_1822)
Subsystem of Gut microbiome atlas model msp_1822, a genome-scale metabolic model of unclassified Selenomonas (metagenomic species pangenome msp_1822). It holds 10 reactions.
The model file names no subsystems; reactions are grouped by the subsystem or pathway that their identifiers have in BiGG, VMH, KEGG or MetaCyc, so a group may be only a fragment of its pathway.

reaction | equation | compartment | EC | gene rule | PMID
rxn01500: (R)-Mevalonate:NAD+ oxidoreductase (CoA-acetylating) | 2 NAD + CoA + Mevalonic acid ⇌ 2 NADH + 2 H+ + HMG-CoA | cytosol | 1.1.1.88 | - | -
rxn02322: ATP:(R)-5-phosphomevalonate phosphotransferase | ATP + 5-phosphomevalonate ⇌ ADP + 5-diphosphomevalonate | cytosol | 2.7.4.2 | - | -
rxn00829: ATP:(R)-5-diphosphomevalonate carboxy-lyase (dehydrating) | ATP + 5-diphosphomevalonate → ADP + Phosphate + CO2 + Isopentenyldiphosphate | cytosol | 4.1.1.33 | - | -
rxn00830: Isopentenyl-diphosphate delta3-delta2-isomerase | Isopentenyldiphosphate ⇌ DMAPP | cytosol | 5.3.3.2 | - | -
rxn01213: Dimethylallyl-diphosphate:isopentenyl-diphosphate | Isopentenyldiphosphate + DMAPP → PPi + Geranyldiphosphate | cytosol | 2.5.1.1, 2.5.1.10, 2.5.1.29 | - | -
rxn01466: Geranyl-diphosphate:isopentenyl-diphosphate geranyltrans-transferase | Isopentenyldiphosphate + Geranyldiphosphate → PPi + Farnesyldiphosphate | cytosol | 2.5.1.1, 2.5.1.10, 2.5.1.29 | - | -
rxn01486: trans,trans-Farnesyl-diphosphate:isopentenyl-diphosphate | Isopentenyldiphosphate + Farnesyldiphosphate → PPi + Geranylgeranyl diphosphate | cytosol | 2.5.1.29 | - | -
rxn10785: decaprenyl synthase | 7 Isopentenyldiphosphate + Farnesyldiphosphate → 7 PPi + all trans Decaprenyl diphosphate | cytosol | 2.5.1.91 | - | -
rxn04113: isopentenyl-diphosphate:NAD(P)+ oxidoreductase | NADPH + H+ + 1-Hydroxy-2-methyl-2-butenyl 4-diphosphate → H2O + NADP + Isopentenyldiphosphate | cytosol | 1.17.1.2 | - | -
rxn08352: 1-hydroxy-2-methyl-2-(E)-butenyl 4-diphosphate reductase (dmpp) | NADH + H+ + 1-Hydroxy-2-methyl-2-butenyl 4-diphosphate → H2O + NAD + DMAPP | cytosol | 1.17.1.2 | - | -